One subsystem of 1336250.3 (emmamglass/ProbioticsAndWomensHealth), a genome-scale metabolic model of Hallella seregens ATCC 51272: 6 reactions and 8 genes.
The model file names no subsystems; reactions are grouped by the subsystem or pathway that their identifiers have in BiGG, VMH, KEGG or MetaCyc, so a group may be only a fragment of its pathway.
The model names genes by KEGG entries, such as pdt:Prede_0128. These are probably homologs, not this organism's own genes.

- UDP-N-acetylmuramoyl-L-alanyl-D-glutamyl-L-lysine + ATP + Ala-Ala <-> UDP-N-acetylmuramoyl-L-alanyl-D-glutamyl-L-lysyl-D-alanyl-D-alanine + ADP + Phosphate + H+ in the cytosol. Udp-N-Acetylmuramoyl-L-Alanyl-D-Glutamyl-L-Lysine:Alanyl-D-Alanine Ligase (Adp-Forming) (EC 6.3.2.10), encoded by pdt:Prede_0128 or slac:SKTS_14590 or hmo:HM1_1592.
- Bactoprenyl diphosphate + H2O -> Phosphate + 2 H+ + Undecaprenylphosphate in the cytosol. Undecaprenyl-diphosphate phosphohydrolase (EC 3.6.1.27), encoded by pdt:Prede_2317 or cvt:B843_12120.
- UDPMurAc(oyl-L-Ala-D-gamma-Glu-L-Lys-D-Ala-D-Ala) + Undecaprenylphosphate <-> MurAc(oyl-L-Ala-D-gamma-Glu-L-Lys-D-Ala-D-Ala)-diphospho- undecaprenol + UMP in the cytosol. Udpmurac(Oyl-L-Ala-D-Gamma-Glu-L-Lys-D-Ala-D-Ala):Undecaprenyl-Phosphate Phospho-N-Acetylmuramoyl-Pentapeptide-Transferase (EC 2.7.8.13), encoded by pdt:Prede_0102.
- Undecaprenylphosphate + UDP-N-acetylmuramoyl-L-alanyl-D-glutamyl-6-carboxy-L-lysyl-D-alanyl- D-alanine <-> UMP + Undecaprenyl-diphospho-N-acetylmuramoyl-L-alanyl-D-glutamyl-meso-2-6-diaminopimeloyl-D-alanyl-D-alanine in the cytosol. Udp-N-Acetylmuramoyl-L-Alanyl-Gamma-D-Glutamyl-Meso-2,6-Diaminopimeloyl-D-Alanyl-D-Alanine:Undecaprenyl-Phosphate Phospho-N-Acetylmuramoyl-Pentapeptide-Transferase (EC 2.7.8.13), encoded by pdt:Prede_0102.
- Undecaprenyl-diphospho-N-acetylmuramoyl-L-alanyl-D-glutamyl-meso-2-6-diaminopimeloyl-D-alanyl-D-alanine + UDP-N-acetylglucosamine <-> Undecaprenyl-diphospho-N-acetylmuramoyl--N-acetylglucosamine-L-ala-D-glu-meso-2-6-diaminopimeloyl-D-ala-D-ala + UDP in the cytosol. Udp-N-Acetyl-D-Glucosamine:Undecaprenyl-Diphospho-N-Acetylmuramoyl-L-Alanyl-Gamma-D-Glutamyl-Meso-2,6-Diaminopimeloyl-D-Alanyl-D-Alanine 4-Beta-N-Acetylglucosaminlytransferase (EC 2.4.1.227), encoded by pdt:Prede_0099 or lxy:O159_16300.
- MurAc(oyl-L-Ala-D-gamma-Glu-L-Lys-D-Ala-D-Ala)-diphospho- undecaprenol + UDP-N-acetylglucosamine <-> Undecaprenyl-diphospho-N-acetylmuramoyl-(N-acetylglucosamine)-L-alanyl-gamma-D-glutamyl-L-lysyl-D-alanyl-D-alanine + UDP in the cytosol. Udp-N-Acetyl-D-Glucosamine:N-Acetyl-Alpha-D-Muramyl(Oyl-L-Ala-Gamma-D-Glu-L-Lys-D-Ala-D-Ala)-Diphosphoundecaprenol 4-Beta-N-Acetylglucosaminlytransferase (EC 2.4.1.227), encoded by pdt:Prede_0099 or lxy:O159_16300.

Genes: pdt:Prede_0128, slac:SKTS_14590, hmo:HM1_1592, pdt:Prede_0099, lxy:O159_16300, pdt:Prede_2317, cvt:B843_12120, pdt:Prede_0102

Subsystem: Peptidoglycan biosynthesis